Carbon fixation pathways in prokaryotes in Rickettsia parkeri (strain Portsmouth)
Subsystem of Path2Models BMID000000141973, a genome-scale metabolic model of Rickettsia parkeri (strain Portsmouth). It holds 17 reactions and 24 genes.
The model assigns no subsystems; reactions are grouped by the KEGG pathway of their KEGG reaction, so a group may be only a fragment of its pathway. Arrows are two-way because the pipeline did not curate directions.

1. Succinate:CoA ligase (ADP-forming), EC 6.2.1.4, 6.2.1.5
   ADP + phosphate + succinyl-CoA(5-) <=> CoA + succinate(2-) + ATP  (intracellular)
   Genes: MC1_03375 or MC1_03380

2. Succinate:(acceptor) oxidoreductase, EC 1.3.5.1, 1.3.99.1
   H(+) + succinate(2-) + FAD <=> H(+) + FADH2 + fumarate(2-)  (intracellular)
   Genes: MC1_00430 or MC1_00945 or MC1_00955 or MC1_00960

3. (S)-malate hydro-lyase (fumarate-forming), EC 4.2.1.2
   H2O + fumarate(2-) <=> (S)-malate  (intracellular)
   Genes: MC1_05650

4. (S)-malate:NAD+ oxidoreductase, EC 1.1.1.299, 1.1.1.37, 1.1.1.38
   H(+) + NADH(2-) + oxaloacetate <=> NAD(+) + (S)-malate  (intracellular)
   Genes: MC1_02935

5. succinyl-CoA:malate CoA-transferase, EC 2.8.3.-
   succinyl-CoA(5-) + (S)-malate <=> (S)-malyl-CoA + succinate(2-)  (intracellular)
   Genes: MC1_03375 or MC1_03380

6. (S)-3-Hydroxybutanoyl-CoA:NAD+ oxidoreductase, EC 1.1.1.157, 1.1.1.211, 1.1.1.35
   H(+) + NADH(2-) + acetoacetyl-CoA(4-) <=> (S)-3-hydroxybutanoyl-CoA(4-) + NAD(+)  (intracellular)
   Genes: MC1_04740

7. isocitrate hydro-lyase (cis-aconitate-forming), EC 4.2.1.3
   H2O + cis-aconitate(3-) <=> isocitrate(3-)  (intracellular)
   Genes: MC1_06800

8. Isocitrate:NADP+ oxidoreductase (decarboxylating), EC 1.1.1.42
   CO(2) + 2-oxoglutarate + NADPH <=> NADP(+) + isocitrate(3-)  (intracellular)
   Genes: MC1_01970

9. 5,10-methylenetetrahydrofolate:NADP+ oxidoreductase, EC 1.5.1.5
   (6R)-5,10-methylenetetrahydrofolate + NADP(+) <=> (6R)-5,10-methenyltetrahydrofolate + NADPH  (intracellular)
   Genes: MC1_03590

10. 5,10-Methenyltetrahydrofolate 5-hydrolase (decyclizing), EC 3.5.4.9, 6.3.4.3
   H2O + (6R)-5,10-methenyltetrahydrofolate <=> H(+) + 10-formyltetrahydrofolate(2-)  (intracellular)
   Genes: MC1_03590

11. citrate hydro-lyase (cis-aconitate-forming), EC 4.2.1.3, 4.2.1.4
   H2O + cis-aconitate(3-) <=> citrate  (intracellular)
   Genes: MC1_06800

12. acetyl-CoA:oxaloacetate C-acetyltransferase [(pro-S)-carboxymethyl-forming, ADP-phosphorylating], EC 2.3.3.8, 4.1.3.6
   CoA + citrate + ATP <=> acetyl-CoA(4-) + oxaloacetate + ADP + phosphate  (intracellular)
   Genes: MC1_07210

13. Acetyl-CoA:acetyl-CoA C-acetyltransferase, EC 2.3.1.16, 2.3.1.9
   CoA + acetoacetyl-CoA(4-) <=> 2 acetyl-CoA(4-)  (intracellular)
   Genes: MC1_06330

14. pyruvate:ferredoxin 2-oxidoreductase (CoA-acetylating), EC 1.2.7.-, 1.2.7.1
   H(+) + CO(2) + reduced ferredoxin + acetyl-CoA(4-) <=> CoA + oxidized ferredoxin + pyruvate  (intracellular)
   Genes: MC1_01935 or MC1_01940 or MC1_03885 or MC1_04350 or MC1_06830

15. 2-oxoglutarate:ferredoxin oxidoreductase (decarboxylating), EC 1.2.7.3
   2 H(+) + CO(2) + 2 reduced ferredoxin + succinyl-CoA(5-) <=> CoA + 2 oxidized ferredoxin + 2-oxoglutarate  (intracellular)
   Genes: MC1_01285 or MC1_01290 or MC1_04350 or MC1_06830

16. ATP:pyruvate,phosphate phosphotransferase, EC 2.7.9.1
   pyruvate + ATP + phosphate <=> H(+) + diphosphate(3-) + AMP + phosphoenolpyruvate  (intracellular)
   Genes: MC1_03790

17. Propanoyl-CoA:carbon-dioxide ligase (ADP-forming), EC 6.4.1.3
   H(+) + (S)-methylmalonyl-CoA(5-) + ADP + phosphate <=> ATP + bicarbonate + propionyl-CoA(4-)  (intracellular)
   Genes: MC1_05340 or MC1_05345

Genes: MC1_03375, MC1_03380, MC1_05650, MC1_06800, MC1_02935, MC1_04740, MC1_06330, MC1_05340, MC1_05345, MC1_01970, MC1_03790, MC1_00430, MC1_00945, MC1_00955, MC1_00960, MC1_03590, MC1_01935, MC1_01940, MC1_03885, MC1_04350, MC1_06830, MC1_07210, MC1_01285, MC1_01290